Pathway: Vancomycin resistance - Pseudomonas trivialis
KEGG pathway ptv01502
Organism: Pseudomonas trivialis (Prokaryotes > Bacteria > other Gammaproteobacteria > Pseudomonas)
Projected from a reference pathway through KEGG orthologs, so not all of it need apply to this organism.
Class: Human Diseases > Drug resistance: antimicrobial

[Genes]
- AA957_09255: D-alanine--D-alanine ligase [K01921; EC 6.3.2.4]
- AA957_10510: D-alanine--D-alanine ligase [K01921; EC 6.3.2.4]
- alr (AA957_15290): alanine racemase [K01775; EC 5.1.1.1]
- AA957_09285: UDP-N-acetylmuramoyl-tripeptide--D-alanyl-D-alanine ligase [K01929; EC 6.3.2.10]
- AA957_09280: phospho-N-acetylmuramoyl-pentapeptide-transferase [K01000; EC 2.7.8.13]
- murG (AA957_09265): UDP-diphospho-muramoylpentapeptide beta-N-acetylglucosaminyltransferase [K02563; EC 2.4.1.227]
